Organism: Diplodia corticola. Proteins placed by automatic annotation (unreviewed entries).

Other members. Genes: BKCO1_5400010 (A0A1J9QR71)

Pathway: IMP biosynthesis via salvage pathway (purine metabolism) in Diplodia corticola.
